Organism: Caballeronia concitans. Proteins placed by automatic annotation (unreviewed entries).

Member: pyrroloquinoline-quinone synthase (EC 1.3.3.11). Genes: pqqC (AWB72_03790, A0A658R0E5)
  6-(2-amino-2-carboxyethyl)-7,8-dioxo-1,2,3,4,7,8-hexahydroquinoline-2,4-dicarboxylate + 3 O2 = pyrroloquinoline quinone + 2 H2O2 + 2 H2O + H(+) [RHEA:10692]
Member: PqqA peptide cyclase (EC 1.21.98.4). Genes: pqqE (AWB72_03788, A0A658R0D4)
  [PQQ precursor protein] + S-adenosyl-L-methionine = E-Y cross-linked-[PQQ precursor protein] + 5'-deoxyadenosine + L-methionine + H(+) [RHEA:56836]
Other members. Genes: AWB72_03789 (A0A658R0G7), pqqB (AWB72_03791, A0A658R0L0)

Pathway: pyrroloquinoline quinone biosynthesis (cofactor biosynthesis) in Caballeronia concitans.
